EMBL GEMs Brachymonas denitrificans DSM 15123: Glutamate metabolism
Organism: Brachymonas denitrificans DSM 15123
6 reactions and 6 genes.
The model file names no subsystems; reactions are grouped by the subsystem or pathway that their identifiers have in BiGG, VMH, KEGG or MetaCyc, so a group may be only a fragment of its pathway.

1. Glutaminase (GLUNpp), EC 6.3.5.5
   L-Glutamine + H2O -> L-Glutamate + Ammonium  (periplasm)
   Genes: WP_091815780.1

2. Glutamine synthetase (GLNS), EC 6.3.1.2
   ATP + L-Glutamate + Ammonium -> ADP + L-Glutamine + H+ + Phosphate  (cytosol)
   Genes: WP_091815916.1

3. Glutaminase (GLUN), EC 6.3.5.5
   L-Glutamine + H2O -> L-Glutamate + Ammonium  (cytosol)
   Genes: WP_091815780.1

4. Glutamate dehydrogenase  NAD (GLUDxi), EC 1.4.1.4
   L-Glutamate + H2O + NAD+ -> 2-Oxoglutarate + H+ + NADH + Ammonium  (cytosol)
   Genes: WP_091814798.1 or WP_091816466.1

5. Glutamate dehydrogenase (NADP) (GLUDy), EC 1.4.1.4
   L-Glutamate + H2O + NADP+ <-> 2-Oxoglutarate + H+ + NADPH + Ammonium  (cytosol)
   Genes: WP_091814798.1 or WP_091816466.1

6. Glutamate synthase (NADPH) (GLUSy), EC 1.4.1.13
   2-Oxoglutarate + L-Glutamine + H+ + NADPH -> 2 L-Glutamate + NADP+  (cytosol)
   Genes: WP_091812972.1 and WP_091812974.1

Genes: WP_091815916.1, WP_091814798.1, WP_091816466.1, WP_091815780.1, WP_091812972.1, WP_091812974.1